Carbohydrate metabolism > fermentation > acetic acid biosynthesis > pyruvate decarboxylase (PDC)
Coffea canephora, MapMan bin assignment (PLAZA 5.0)

Identifier: 3.11.1.1
Parent bin: Carbohydrate metabolism > fermentation > acetic acid biosynthesis

Genes assigned to this bin (3):
- Cc03_g06870
- Cc02_g14490
- Cc06_g01070
